Organism: Dongshaea marina DM2, genome GCF_003072645.1 (Gammaproteobacteria); 15 of 23 orthologous groups of one pathway present.

- AroGA, 3-deoxy-D-arabino-heptulosonate 7-phosphate (DAHP) synthase (COG2876; EC 2.5.1.54): DB847_RS05920 (WP_234418524.1, 307 aa), DB847_RS25435 (WP_234418597.1, 304 aa)
- AroG1, 3-deoxy-D-arabino-heptulosonate 7-phosphate (DAHP) synthase (COG0722; EC 2.5.1.54): DB847_RS09020 (WP_108650384.1, 359 aa), DB847_RS16825 (WP_108651743.1, 357 aa)
- AroB, 3-dehydroquinate synthetase (COG0337; EC 4.2.3.4): DB847_RS20305 (WP_108652312.1, 362 aa)
- AroE, Shikimate 5-dehydrogenase (COG0169; EC 1.1.1.25): DB847_RS22300 (WP_108652640.1, 272 aa)
- AroK, Shikimate kinase (COG0703; EC 2.7.1.71): DB847_RS20310 (WP_108652313.1, 172 aa)
- AroC, Chorismate synthase (COG0082; EC 4.2.3.5): DB847_RS12740 (WP_108651047.1, 352 aa)
- PheA, Chorismate mutase (COG1605; EC 5.4.99.5): DB847_RS03040 (WP_108649386.1, 185 aa), DB847_RS09730 (WP_234418607.1, 179 aa), DB847_RS16820 (WP_108651742.1, 375 aa)
- TyrA, Prephenate dehydrogenase (COG0287; EC 1.3.1.12): DB847_RS16820 (WP_108651742.1, 375 aa)
- TrpE, Anthranilate/para-aminobenzoate synthases component I (COG0147): DB847_RS05915 (WP_108649864.1, 524 aa), DB847_RS13375 (WP_234418619.1, 442 aa)
- PabA, Anthranilate/para-aminobenzoate synthase component II (glutamine amidotransferase) (COG0512): DB847_RS05910 (WP_108649863.1, 200 aa)
- TrpD, Anthranilate phosphoribosyltransferase glycosyltransferase domain (COG0547; EC 2.4.2.18): DB847_RS05905 (WP_108649862.1, 334 aa)
- TrpF, Phosphoribosylanthranilate isomerase (COG0135; EC 5.3.1.24): DB847_RS05900 (WP_108649861.1, 470 aa)
- TrpC, Indole-3-glycerol phosphate synthase (COG0134; EC 4.1.1.48): DB847_RS05900 (WP_108649861.1, 470 aa)
- TrpA, Tryptophan synthase alpha chain (COG0159; EC 4.2.1.20): DB847_RS05890 (WP_108649859.1, 269 aa)
- TrpB, Tryptophan synthase beta chain (COG0133; EC 4.2.1.20): DB847_RS05895 (WP_108649860.1, 396 aa)
Not found in this genome: AroG2 (COG3200), AroD (COG0710), AroQ (COG0757), AroK2 (COG1685), AroA (COG0128), AroH (COG4401), PheA2 (COG0077), TrpB2 (COG1350)

Pathway or system: Aromatic amino acid biosynthesis.
